Pentose and glucuronate interconversions - Oceanobacillus zhaokaii
KEGG pathway ocn00040
Organism: Oceanobacillus zhaokaii (Prokaryotes > Bacteria > Bacilli > Oceanobacillus)
The steps and any description are KEGG's general ones. This genome's genes are matched to them by orthology.
Class: Metabolism > Carbohydrate metabolism

Reactions
UDP-glucose <=> UDP-glucuronate. UDP-glucose + H2O + 2 NAD+ <=> UDP-glucuronate + 2 NADH + 2 H+ (R00286, EC 1.1.1.22). Catalysed by UDPglucose 6-dehydrogenase: CUC15_15420.
Xylitol <=> D-Xylulose. Xylitol + NAD+ <=> D-Xylulose + NADH + H+ (R01896, EC 1.1.1.14). Catalysed by L-iditol 2-dehydrogenase: CUC15_16790.
D-Glucose 1-phosphate => UDP-glucose. UTP + D-Glucose 1-phosphate <=> Diphosphate + UDP-glucose (R00289, EC 2.7.7.9). Catalysed by UTP--glucose-1-phosphate uridylyltransferase: galU (CUC15_14725), galU (CUC15_15425), galU (CUC15_18350).
D-Glucuronate <=> D-Fructuronate (R01482, EC 5.3.1.12). Catalysed by glucuronate isomerase: CUC15_00860.
D-Galacturonate <=> D-Tagaturonate (R01983, EC 5.3.1.12). Catalysed by glucuronate isomerase: CUC15_00860.
3-Dehydro-L-gulonate <=> (4R,5S)-4,5,6-Trihydroxy-2,3-dioxohexanoate. 3-Dehydro-L-gulonate + NAD+ <=> (4R,5S)-4,5,6-Trihydroxy-2,3-dioxohexanoate + NADH + H+ (R02637, EC 1.1.1.130). Catalysed by 3-dehydro-L-gulonate 2-dehydrogenase: CUC15_16400.
3-Dehydro-L-gulonate <=> (4R,5S)-4,5,6-Trihydroxy-2,3-dioxohexanoate. 3-Dehydro-L-gulonate + NADP+ <=> (4R,5S)-4,5,6-Trihydroxy-2,3-dioxohexanoate + NADPH + H+ (R02639, EC 1.1.1.130). Catalysed by 3-dehydro-L-gulonate 2-dehydrogenase: CUC15_16400.
2-Dehydro-3-deoxy-D-xylonate <=> Pyruvate. 2-Dehydro-3-deoxy-D-xylonate <=> Pyruvate + Glycolaldehyde (R01782, EC 4.1.2.28). Catalysed by 2-dehydro-3-deoxy-D-pentonate aldolase: CUC15_04735.
2,5-Dioxopentanoate => 2-Oxoglutarate. 2,5-Dioxopentanoate + NAD+ + H2O <=> 2-Oxoglutarate + NADH + H+ (R11768, EC 1.2.1.-). Catalysed by alpha-ketoglutaric semialdehyde dehydrogenase: CUC15_05265.
D-Ribulose 5-phosphate <=> D-Xylulose 5-phosphate (R01529, EC 5.1.3.1). Catalysed by ribulose-phosphate 3-epimerase: CUC15_08945.
L-Arabinose <=> L-Ribulose (R01761, EC 5.3.1.4). Catalysed by L-arabinose isomerase: CUC15_16445.
L-Ribulose 5-phosphate <=> D-Xylulose 5-phosphate (R05850, EC 5.1.3.4). Catalysed by L-ribulose-5-phosphate 4-epimerase: araD (CUC15_16450).
